Organism: Zea mays Ki11
Source: MaizeGDB_E2P2_Ki11 E2P2 pathway table (computationally predicted pathway/genome database)

Reactions in order:
1. GDP-α-D-mannose => GDP-4-dehydro-α-D-rhamnose + H2O (EC 4.2.1.47)
   enzyme: GDP-mannose 4,6-dehydratase, encoded by Zm00030ab270840, Zm00030ab380660
2. GDP-4-dehydro-α-D-rhamnose => GDP-4-dehydro-6-deoxy-β-L-galactose (EC 5)
   no enzyme is linked to this step in the database
3. GDP-4-dehydro-6-deoxy-β-L-galactose + NADPH + H+ => GDP-β-L-fucose + NADP+ (EC 1)
   no enzyme is linked to this step in the database

Genes (2): Zm00030ab270840, Zm00030ab380660

The pathway described above is: GDP-L-fucose biosynthesis I (from GDP-D-mannose)

Identifier: PWY-66
Synonyms: GDP-L-fucose biosynthesis I (de novo synthesis)
Pathway class: GDP-sugar Biosynthesis
Linked pathways: GDP-α-D-mannose -> GDP-mannose biosynthesis; GDP-α-D-mannose -> GDP-mannose biosynthesis
Evidence in the reference record: experimental

Summary (from the reference record of this pathway):
General Information: L-Fucose is an important monosaccharide found in a diverse array of organisms. It is a carbohydrate component of bacterial lipopolysaccharides, mammalian and plant glycoproteins (such as the human antigenic glycoproteins or glycolipids of erythrocyte membranes) and various plant cell wall polysaccharides. It is found in xyloglucans and rhamnogalacturonans I and II. Fucosylation is performed by fucosyltransferases which require the activated form GDP-L-fucose (GDP-Fuc) as the donor substrate. The formation of UDP-Fuc occurs via two routes: a) a de novo synthesis route from GDP-D-mannose (this pathway), and b) a salvage pathway leading to the formation of UDP-Fuc from free L-fucose (GDP-L-fucose biosynthesis II (from L-fucose)). Key Notes on the Enzymes: The de novo synthesis of GDP-Fuc from GDP-D-mannose (GDP-Man) comprises three catalytic steps, a 4,6-dehydration, a 3,5-epimerization, and a 4-reduction. The first reaction step is catalyzed by GDP-D-mannose-4,6-dehydratase which involved the formation of the intermediate GDP-4-keto-6-deoxy-D-mannose. In Arabidopsis, the MUR1 encodes a protein which was shown to possess this catalytic activity. In Arabidopsis, E.coli and humans, the second and third reactions steps have been shown to be catalyzed by a single bifunctional polypeptide: GDP-4-keto-6-deoxymannose-3,5-epimerase-4-reductase [PMID 12881408, 9525924, 8910301]. The coexpression of Arabidopsis thaliana MUR1 and GER1 (encoding for GDP-4-keto-6-deoxymannose-3,5-epimerase-4-reductase) genes in yeast cells led to the production of GDP-Fuc from GDP-Man [PMID 12881408].
